# fasciitis

Organism: Mus musculus
Source: Rat Genome Database disease ontology annotations
Evidence codes: ISO sequence orthology

A connective tissue disease characterized by inflammation located in the fascia.

Genes annotated directly (1):
- Scn10a (sodium channel, voltage-gated, type X, alpha): ISO from ClinVar PMID:25741868

Identifier: DOID:9598
Synonyms: Fasciitides; Fascitides; Fascitis
Parent terms: is a musculoskeletal system disease; is a connective tissue disease; is a Inflammation
